chitin degradation II (Vibrio)

Organism: Oryza rufipogon
Source: OrufipogonCyc enzyme list, placed on PMN pathways by enzyme name (computationally predicted pathway/genome database)

Identifier: PWY-6902
Pathway class: Chitin Degradation; Glycan Pathways
Evidence in the reference record: computational

Summary (from the reference record of this pathway):
General Background Chitin is the second most abundant biologically produced polymer (cellulose is the most abundant). Chitin is found in the cell walls of fungi, yeast and green algae, as well as the exoskeletons of crustaceans (including planktonic types) and insects. In the marine environment chitin is an abundant polysaccharide that is a source of carbon and nitrogen for marine organisms. Its degradation by several genera of marine chitinolytic bacteria is part of the cycling of nutrients in ocean water. In addition to ocean water, chitinase genes have been identified in bacteria from freshwater and saline lakes, estuaries, and soil. Within bacteria, the ability to degrade chitin appears to be limited to the Proteobacteria, Bacteroidetes, Actinobacteria and Firmicutes (in [PMID 17933912] and reviewed in [PMID 21607543]). Some bacterial species have been shown to contain multiple chitinase genes to efficiently utilize different forms of chitin and some of its by-products [PMID 16535505]. Chitin degradation is also important in the terrestrial environment where it is degraded by chitinolytic enzymes in plants, fungi, insects and mammals, as well as other bacteria. The pathway shown here is the beginning of the chitin catabolic pathway as studied in the family Vibrionaceae (the later part of the pathway is described in chitin derivatives degradation. However, since the enzymes EC 3.2.1.14, chitinase and EC 3.2.1.52, β-N-acetylhexosaminidase are also found in many other organisms, this segment of the pathway is potentially present in a wide taxonomic range. About This Pathway The chitin catabolic pathway has been studied in species of the genus Vibrio [PMID 1761533, 11850417, 17933912, 19553519]. The proposed pathway shown here for Vibrio cholerae and Vibrio furnissii involves a core set of genes that appear to be conserved in members of the family Vibrionaceae. The predicted gene functions are based on a combination of biochemical evidence in Vibrio species, microarray expression data, experimental evidence, and bioinformatic predictions [PMID 17933912]. Overall, chitin utilization is a highly complex process that has been divided into several stages (sensing, attachment, extracellular degradation, uptake and catabolism) and involves many genes [PMID 14699052, 14983042]. The overall pathway spans the extracellular space, periplasm, and cytosol. This pathway shows reactions that can occur in the extracellular space and periplasm, as proposed and summarized in [PMID 17933912]. The cytosolic reactions are shown in pathway chitin derivatives degradation as indicated by the pathway link. Several extracellular chitinases break down the chitin polymer into chitodextrins greater than two residues in length (N-acetyl-D-glucosamine oligosaccharides, GlcNAcn) [PMID 9791107, 14983042, 16535505]. These oligosaccharides are transported into the periplasm via a specific outer membrane known as chitoporin [PMID 10913115]. Any GlcNAc monomers (N-acetyl-D-glucosamine) or GlcNAc dimers (N,N'-diacetylchitobiose) are believed to enter via nonspecific outer membrane porins (not shown) [PMID 17933912]. In the periplasm, chitodextrinases [PMID 8969204] and β-N-acetylglucosaminidases [PMID 8969205] degrade the GlcNAc oligosaccharides to monomers and dimers. The dimer (N,N'-diacetylchitobiose) is transported across the inner membrane into the cytosol by an ABC-type transporter (as shown in pathway chitin derivatives degradation) [PMID 14699052, 8969203, 17933912]. The monomer (N-acetyl-D-glucosamine) can be transported across the inner membrane into the cytosol with concomitant phosphorylation to N-acetyl-D-glucosamine 6-phosphate by a PTSGlcNAc transporter (as shown in pathway chitin derivatives degradation) [PMID 8969209, 14699052, 17933912]. The Vibrio furnissii GlcNAc/Glc PTS permease has been partially characterized [PMID 8969209]. Although not shown in this pathway, it has been suggested that because some forms of natural chitin can contain deacetylated residues (see chitin deacetylase and [PMID 16878976]) partially deacetylated chitooligosaccharides might also be found in the periplasm ([PMID 17933912]). For example, the disaccharide GlcNAc-GlcN (N-acetyl-β-D-glucosaminyl-(1→4)-D-glucosamine) was proposed to be catabolized in the periplasm by a deacetylase (VC1280) [PMID 17933912]. However, the VC1280 enzyme (see chitin oligosaccharide deacetylase) was shown by [PMID 17884842] to be secreted into the extracellular medium. It was specific for the penultimate GlcNAc moiety at the nonreducing end of chitooligosaccharides, but its action on substrate GlcNAc-GlcN was not experimentally tested. If the proposed product (GlcN)2 (chitobiose) is present in the periplasm, it could undergo PTS transport into the cytosol with concomitant phosphorylation [PMID 14983042, 17933912] as shown in pathway chitin derivatives degradation. Some other Vibrio species such as Vibrio parahaemolyticus and Vibrio alginolyticus, contain a gene that encodes an extracellular chitin disaccharide deacetylase, EC 3.5.1.105 (see chitin oligosaccharide deacetylase and chitin disaccharide deacetylase for these organisms, respectively). These enzymes hydrolyze the acetamide bond at the reducing end residue of N,N'-diacetylchitobiose (the major hydrolysis product of extracellular chitinase) to produce extracellular GlcNAc-GlcN (N-acetyl-β-D-glucosaminyl-(1→4)-D-glucosamine). This latter compound has been shown in Vibrio parahaemolyticus to be a specific inducer of chitinolytic enzyme synthesis and also a chemotactic attractant in these organisms [PMID 19553519, 21575022]. Carnivorous Plants A few plants have specialized their physiology to consume and digest insects as a source of nutrients [PMID 20009546]. Several species of carnivorous plants are known, including Nepenthes, popularly known as the pitcher plant. These plants produce pitchers, specialized morphological adaptations geared to trap, retain and digest insects [PMID 21135573]. The pitchers contain a highly acidic fluid rich in digestive enzymes. Studies have shown that when a prey is trapped the pH in the pitcher fluid drops due to the activity of proton pumps [PMID 11525511]. Several enzymes have been reported in the pitcher fluid, including β-D-xylosidase, β-1,3-glucanase and chitinases. The chitinases are essential for the degradation of the hard chitin exteriors of the insect prey [PMID 18183948].

Reaction steps:
1. chitin + H2O => 2 chitodextrin (EC 3.2.1.14; 3.2.1.14-RXN)
   enzyme: endochitinase, encoded by ORUFI10G10510, ORUFI10G10530, ORUFI10G10570, ORUFI04G09420, ORUFI02G24800, ORUFI04G10760, ORUFI10G18430, ORUFI10G18440, ORUFI04G18610, ORUFI04G18630, ORUFI04G18640, ORUFI06G29720, ORUFI06G29910, ORUFI06G29920, ORUFI11G13630, ORUFI01G12990, ORUFI01G13760, ORUFI03G02370, ORUFI07G10680, ORUFI07G12000, ORUFI05G02710, ORUFI01G28170, ORUFI01G29990, ORUFI01G30230, ORUFI05G16800, ORUFI05G16810, ORUFI05G16820, ORUFI01G41360, ORUFI01G41370, ORUFI03G22240, ORUFI03G27470
2. a chitodextrin [out] => a chitodextrin [in] (TRANS-RXN-323)
   no enzyme is linked to this step in the database
3. a chitodextrin + n H2O => n N,N'-diacetylchitobiose + N,N',N''-triacetylchitotriose (EC 3.2.1.202; RXN-12623)
   no enzyme is linked to this step in the database
4. N,N',N''-triacetylchitotriose + H2O => N,N'-diacetylchitobiose + N-acetyl-D-glucosamine (EC 3.2.1.52; RXN-12626)
   no enzyme is linked to this step in the database
5. N,N'-diacetylchitobiose + H2O => 2 N-acetyl-D-glucosamine (EC 3.2.1.52; RXN-12625)
   no enzyme is linked to this step in the database
   follows step 3

Genes (31): ORUFI10G10510, ORUFI10G10530, ORUFI10G10570, ORUFI04G09420, ORUFI02G24800, ORUFI04G10760, ORUFI10G18430, ORUFI10G18440, ORUFI04G18610, ORUFI04G18630, ORUFI04G18640, ORUFI06G29720, ORUFI06G29910, ORUFI06G29920, ORUFI11G13630, ORUFI01G12990, ORUFI01G13760, ORUFI03G02370, ORUFI07G10680, ORUFI07G12000, ORUFI05G02710, ORUFI01G28170, ORUFI01G29990, ORUFI01G30230, ORUFI05G16800, ORUFI05G16810, ORUFI05G16820, ORUFI01G41360, ORUFI01G41370, ORUFI03G22240, ORUFI03G27470
